# SMZ targets

Organism: Arabidopsis thaliana
Source: PlantRegMap

Targets with a motif in open or footprinted chromatin (98):
3xHMG-box2, AGL44, AT1G07520, AT1G18060, AT1G19400, AT1G23140, AT1G26090, AT1G30190, AT1G64610, AT1G66345, AT1G70900, AT1G74010, AT1G77610, AT2G17710, AT2G25420, AT2G28105, AT2G29065, AT2G30105, AT2G34610, AT2G36510, AT2G38646, AT2G40316, AT2G42750, AT2G43300, AT2G43310,
AT2G46560, AT3G01450, AT3G04500, AT3G09010, AT3G11470, AT3G13280, AT3G16840, AT3G19790, AT3G19800, AT3G22290, AT3G26360, AT3G27865, AT3G49460, AT3G57730, AT3G59110, AT3G60238, AT4G03630, AT4G25710, AT4G25719, AT4G25800, AT4G26675, AT4G26680, AT4G29610, AT4G36790, AT5G01215,
AT5G07340, AT5G09960, AT5G14410, AT5G24580, AT5G48205, AT5G50360, AT5G50361, AT5G53090, AT5G55950, AT5G66817, AT5G66900, ERF2, ERS, FUT12, GDPD4, GRF8, HCF153, HHP4, HMT2, IREG2, KAB1, LCV3, MEE29, MEF7, MKK3,
NAC019, NAC1, NACA2, NRAMP1, OPT3, PGM2, PLC1, PRA8, PSAD-1, RABA6a, RAP2.1, SDH1-2, SHV3, SPPL2, STY17, SWP, TAFII21, TMN6, U2.2, U49.1, UGT75B2, UNE5, VCR

Transcription factor gene: AT3G54990
